Sulfur metabolism - Drosophila virilis
KEGG pathway dvi00920
Organism: Drosophila virilis (Eukaryotes > Animals > Insects > Diptera)
Genes are placed on KEGG's reference pathway by orthology. The organism may not use every step.
Class: Metabolism > Energy metabolism

Sulfur is an essential element for life and the metabolism of organic sulfur compounds plays an important role in the global sulfur cycle. Sulfur occurs in various oxidation states ranging from +6 in sulfate to -2 in sulfide (H2S). Sulfate reduction can occur in both an energy consuming assimilatory pathway and an energy producing dissimilatory pathway. The assimilatory pathway, which is found in a wide range of organisms, produces reduced sulfur compounds for the biosynthesis of S-containing amino acids and does not lead to direct excretion of sulfide. In the dissimilatory pathway, which is restricted to obligatory anaerobic bacterial and archaeal lineages, sulfate (or sulfur) is the terminal electron acceptor of the respiratory chain producing large quantities of inorganic sulfide. Both pathways start from the activation of sulfate by reaction with ATP to form adenylyl sulfate (APS). In the assimilatory pathway APS is converted to 3'-phosphoadenylyl sulfate (PAPS) and then reduced to sulfite, and sulfite is further reduced to sulfide by the assimilatory sulfite reductase. In the dissimilatory pathway APS is directly reduced to sulfite, and sulfite is further reduced to sulfide by the dissimilatory sulfite reductase. The capacity for oxidation of sulfur is quite widespread among bacteria and archaea, comprising phototrophs and chemolithoautotrophs. The SOX (sulfur-oxidation) system is a well-known sulfur oxidation pathway and is found in both photosynthetic and non-photosynthetic sulfur-oxidizing bacteria. Green sulfur bacteria and purple sulfur bacteria carry out anoxygenic photosynthesis with reduced sulfur compounds such as sulfide and elemental sulfur, as well as thiosulfate (in some species with the SOX system), as the electron donor for photoautotrophic growth. In some chemolithoautotrophic sulfur oxidizers (such as Thiobacillus denitrificans), it has been suggested that dissimilatory sulfur reduction enzymes operate in the reverse direction, forming a sulfur oxidation pathway from sulfite to APS and then to sulfate.

## Reactions
Sulfate <=> Adenylyl sulfate. ATP + Sulfate <=> Diphosphate + Adenylyl sulfate (R00529, EC 2.7.7.4). Catalysed by 3'-phosphoadenosine 5'-phosphosulfate synthase: Papss (6623014).
Adenylyl sulfate => 3'-Phosphoadenylyl sulfate. ATP + Adenylyl sulfate <=> ADP + 3'-Phosphoadenylyl sulfate (R00509, EC 2.7.1.25). Catalysed by 3'-phosphoadenosine 5'-phosphosulfate synthase: Papss.
3'-Phosphoadenylyl sulfate => Adenylyl sulfate. 3'-Phosphoadenylyl sulfate + H2O <=> Adenylyl sulfate + Orthophosphate (R00508, EC 3.1.3.7). Catalysed by 3'(2'), 5'-bisphosphate nucleotidase: 6631269; Golgi-resident PAP phosphatase: 6633851.
Sulfite => Sulfate. Sulfite + Oxygen + H2O <=> Sulfate + Hydrogen peroxide (R00533, EC 1.8.3.1). Catalysed by sulfite oxidase: shop (6631700).
Hydrogen sulfide => S-Sulfanylglutathione. Hydrogen sulfide + Glutathione + Quinone <=> S-Sulfanylglutathione + Hydroquinone (R11929, EC 1.8.5.8). Catalysed by eukaryotic sulfide quinone oxidoreductase: Sqor (6624264).
S-Sulfanylglutathione => Sulfite. S-Sulfanylglutathione + Oxygen + H2O <=> Glutathione + Sulfite (R08678, EC 1.13.11.18). Catalysed by sulfur dioxygenase: 26531904.
Methanethiol => Hydrogen sulfide. Methanethiol + Oxygen + H2O <=> Hydrogen sulfide + Formaldehyde + Hydrogen peroxide (R01851, EC 1.8.3.4). Catalysed by methanethiol oxidase: 6632887, 6632889.
